Organism: Phaseolus vulgaris
Source: CommonbeanCyc enzyme list, placed on PMN pathways by enzyme name (computationally predicted pathway/genome database)

Steps:
1. L-leucine + 2-oxoglutarate <=> L-glutamate + 4-methyl-2-oxopentanoate (EC 2.6.1.6, 2.6.1.42)
   enzyme: leucine transaminase, encoded by Phvul.009G075100, Phvul.002G217500, Phvul.002G008700, Phvul.002G217400, Phvul.002G059200, Phvul.006G093911
2. 4-methyl-2-oxopentanoate + coenzyme A + NAD+ => isovaleryl-CoA + CO2 + NADH (EC 1.2.1.25)
   no enzyme is linked to this step in the database
3. isovaleryl-CoA + an oxidized electron-transfer flavoprotein + H+ => 3-methylcrotonyl-CoA + a reduced electron-transfer flavoprotein (EC 1.3.8.4)
   enzyme: isovaleryl-CoA dehydrogenase, encoded by Phvul.011G073500
4. 3-methylcrotonyl-CoA + hydrogen carbonate + ATP => 3-methylglutaconyl-CoA + ADP + phosphate + H+ (EC 6.4.1.4)
   enzyme: 3-methylcrotonyl-CoA carboxylase, encoded by Phvul.003G291600, Phvul.007G173900
5. H2O + 3-methylglutaconyl-CoA => (S)-3-hydroxy-3-methylglutaryl-CoA (EC 4.2.1.18)
   enzyme: methylglutaconyl-CoA hydratase, encoded by Phvul.003G223810
6. (S)-3-hydroxy-3-methylglutaryl-CoA => acetoacetate + acetyl-CoA (EC 4.1.3.4)
   enzyme: hydroxymethylglutaryl-CoA lyase, encoded by Phvul.001G121000, Phvul.008G202900, Phvul.006G016200

Genes (13): Phvul.009G075100, Phvul.002G217500, Phvul.002G008700, Phvul.002G217400, Phvul.002G059200, Phvul.006G093911, Phvul.011G073500, Phvul.003G291600, Phvul.007G173900, Phvul.003G223810, Phvul.001G121000, Phvul.008G202900, Phvul.006G016200

This is the pathway L-leucine degradation I

Identifier: LEU-DEG2-PWY
Pathway class: L-leucine Degradation
Evidence in the reference record: computational

Summary (from the reference record of this pathway):
In plants the branched-chain amino acids, leucine, isoleucine and valine, can be broken down. The end products of the catabolic pathways, acetyl-CoA, propionyl-CoA and acetoacetate, enter the TCA cycle to generate energy. The branched-chain amino acids promote their own degradations, but only during seed germination, senescence, or under sugar starvation. It suggests the degradation pathways provide alternative carbon sources for the plant during severe conditions. In addition, the branched-chain amino acids and their derived alpha-keto acids are cytotoxic. Thus the degradation pathways may be an important detoxification mechanism to prevent their build-up. Degradation of the three branched-chain amino acids shares the same enzymes for the initial steps. All the Arabidopsis enzymes for leucine degradation have been detected in mitochondria [PMID 14764908], suggesting a mitochondrial location of the pathway. A few later step enzymes for isoleucine and valine degradation were not detected in this organelle. Rather, they were found in peroxisomes. It is possible that the degradation of isoleucine and valine spans mitochondria and peroxisomes in Arabidopsis [PMID 14764908]. In some other plants including mung bean and sunflower, isolated peroxisomes can convert labeled branched-chain amino acids to propionyl- and acetyl-CoAs. It indicates peroxisomes could be the sole location of branched-chain amino acid degradation pathways in certain species [PMID 16666252, 16667190].
